Organism: Sinocyclocheilus anshuiensis. Proteins placed by automatic annotation (unreviewed entries).

Sub-pathway: L-kynurenine from L-tryptophan
Step 1 of 2: tryptophan 2,3-dioxygenase (EC 1.13.11.11). Genes: TDO2 (A0A671R999), tdo2b (A0A671S068)
  L-tryptophan + O2 = N-formyl-L-kynurenine [RHEA:24536]
Step 2 of 2: arylformamidase (EC 3.5.1.9). Genes: afmid (A0A671MHE4)
  N-formyl-L-kynurenine + H2O = L-kynurenine + formate + H(+) [RHEA:13009]

Pathway: L-tryptophan degradation via kynurenine pathway (amino-acid degradation) in Sinocyclocheilus anshuiensis.
